One subsystem of EMBL GEMs Granulibacter bethesdensis CGDNIH1, a genome-scale metabolic model of Granulibacter bethesdensis CGDNIH1: 12 reactions and 7 genes.
The model file names no subsystems; reactions are grouped by the subsystem or pathway that their identifiers have in BiGG, VMH, KEGG or MetaCyc, so a group may be only a fragment of its pathway.

1. Murein D,D-carboxypeptidase (murein5p3p) (periplasm), EC 3.4.16.4
   H2O + Two linked disacharide pentapeptide and tripeptide murein units (uncrosslinked, middle of chain) → D-Alanine + Two linked disacharide tetrapeptide and tripeptide murein units (uncrosslinked, middle of chain)  (periplasm)
   Genes: WP_080504541.1 or WP_080504544.1

2. Murein L,D-carboxypeptidase (murein4p3p) (periplasm), EC 3.4.17.13
   H2O + Two linked disacharide tetrapeptide and tripeptide murein units (uncrosslinked, middle of chain) → D-Alanine + Two linked disacharide tripeptide murein units (uncrosslinked, middle of chain)  (periplasm)

3. Murein polymerizing transglycosylase
   2 Undecaprenyl-diphospho-N-acetylmuramoyl-(N-acetylglucosamine)-L-ala-D-glu-meso-2,6-diaminopimeloyl-D-ala-D-ala [cytosol] → 2 H+ [cytosol] + 2 Undecaprenyl diphosphate [cytosol] + Two linked disacharide pentapeptide murein units (uncrosslinked, middle of chain) [periplasm]
   Genes: WP_011631077.1 or WP_011633055.1 or WP_080504528.1 or (WP_011633055.1 and WP_011633109.1)

4. Murein crosslinking transpeptidase 1A:(A2pm->D-ala) (periplasm)
   Two linked disacharide pentapeptide murein units (uncrosslinked, middle of chain) → D-Alanine + Two disacharide linked murein units, pentapeptide crosslinked tetrapeptide (A2pm->D-ala) (middle of chain)  (periplasm)
   Genes: WP_011632169.1

5. Murein D,D-carboxypeptidase (murein5px4p) (periplasm), EC 3.4.16.4
   H2O + Two disacharide linked murein units, pentapeptide crosslinked tetrapeptide (A2pm->D-ala) (middle of chain) → D-Alanine + Two disacharide linked murein units, tetrapeptide corsslinked tetrapeptide (A2pm->D-ala) (middle of chain)  (periplasm)
   Genes: WP_080504541.1 or WP_080504544.1

6. Murein crosslinking transpeptidase 1B:(A2pm->A2pm) (periplasm)
   Two linked disacharide pentapeptide murein units (uncrosslinked, middle of chain) → D-Alanyl-D-alanine + Two disacharide linked murein units, pentapeptide corsslinked tripeptide (A2pm->A2pm) (middle of chain)  (periplasm)
   Genes: WP_011632169.1

7. Murein D,D-carboxypeptidase (murein5p5p) (periplasm), EC 3.4.16.4
   H2O + Two linked disacharide pentapeptide murein units (uncrosslinked, middle of chain) → D-Alanine + Two linked disacharide pentapeptide and tetrapeptide murein units (uncrosslinked, middle of chain)  (periplasm)
   Genes: WP_080504541.1 or WP_080504544.1

8. Murein D,D-carboxypeptidase (murein5p4p) (periplasm), EC 3.4.16.4
   H2O + Two linked disacharide pentapeptide and tetrapeptide murein units (uncrosslinked, middle of chain) → D-Alanine + Two linked disacharide tetrapeptide murein units (uncrosslinked, middle of chain)  (periplasm)
   Genes: WP_080504541.1 or WP_080504544.1

9. Murein L,D-carboxypeptidase (murein4p4p) (periplasm), EC 3.4.17.13
   H2O + Two linked disacharide tetrapeptide murein units (uncrosslinked, middle of chain) → D-Alanine + Two linked disacharide tetrapeptide and tripeptide murein units (uncrosslinked, middle of chain)  (periplasm)

10. Murein polymerizing transglycosylase 2 (three linked units)
   Undecaprenyl-diphospho-N-acetylmuramoyl-(N-acetylglucosamine)-L-ala-D-glu-meso-2,6-diaminopimeloyl-D-ala-D-ala [cytosol] + Two linked disacharide pentapeptide murein units (uncrosslinked, middle of chain) [periplasm] → H+ [cytosol] + Undecaprenyl diphosphate [cytosol] + Three linked disacharide pentapeptide murein units (uncrosslinked, middle of chain) [periplasm]
   Genes: WP_011633055.1 or (WP_011633055.1 and WP_011633109.1)

11. Murein crosslinking transpeptidase 1A:(A2pm->D-ala) (periplasm)
   Three linked disacharide pentapeptide murein units (uncrosslinked, middle of chain) → 2 D-Alanine + Three disacharide linked murein units (pentapeptide crosslinked tetrapeptide (A2pm->D-ala) tetrapeptide corsslinked tetrapeptide (A2pm->D-ala)) (middle of chain)  (periplasm)
   Genes: WP_011632169.1

12. Murein D,D-carboxypeptidase (murein5px4px4p) (periplasm), EC 3.4.16.4
   H2O + Three disacharide linked murein units (pentapeptide crosslinked tetrapeptide (A2pm->D-ala) tetrapeptide corsslinked tetrapeptide (A2pm->D-ala)) (middle of chain) → D-Alanine + Three disacharide linked murein units (tetrapeptide crosslinked tetrapeptide (A2pm->D-ala) & tetrapeptide corsslinked tetrapeptide (A2pm->D-ala)) (middle of chain)  (periplasm)
   Genes: WP_080504541.1 or WP_080504544.1

Subsystem: Murein Biosynthesis